Pyrimidine salvage in Nitratidesulfovibrio vulgaris Hildenborough

Genome GCF_000195755.1 (Thermodesulfobacteriota); 4 of 11 orthologous groups present.

- SsnA, Cytosine deaminase (COG0402; EC 3.5.4.1): DVU_RS08665 (WP_010939112.1, 442 aa), DVU_RS13595 (WP_010940160.1, 399 aa)
  cytosine + H2O + H(+) = uracil + NH4(+)
- Upp, Uracil phosphoribosyltransferase (COG0035; EC 2.4.2.9): DVU_RS04845 (WP_010938324.1, 208 aa)
  UMP + diphosphate = 5-phospho-alpha-D-ribose 1-diphosphate + uracil
- PyrR, Uracil phosphoribosyltransferase (COG2065; EC 2.4.2.9): DVU_RS06535 (WP_010938679.1, 178 aa)
  UMP + diphosphate = 5-phospho-alpha-D-ribose 1-diphosphate + uracil
- NrdA, Ribonucleotide reductase alpha subunit (COG0209; EC 1.17.4.1): DVU_RS15850 (WP_014524177.1, 754 aa)
  a 2'-deoxyribonucleoside 5'-diphosphate + [thioredoxin]-disulfide + H2O = a ribonucleoside 5'-diphosphate + [thioredoxin]-dithiol
Not found in this genome: Cdd (COG0295), Udk (COG0572), DeoA (COG0213), NrdB (COG0208), Tdk (COG1435), Udp (COG2820), URH1 (COG1957)
